Organism: Diutina rugosa. Proteins placed by automatic annotation (unreviewed entries).

Other members. Genes: DIURU_000117 (A0A642UZM2)

Pathway: protein lipoylation via exogenous pathway (protein modification) in Diutina rugosa.
